# Cytoskeleton organisation > microtubular network > microtubule dynamics

Organism: Coffea canephora
Source: MapMan bin assignment (PLAZA 5.0)

Cytoskeleton organisation > microtubular network > microtubule dynamics > microtubule (MT) plus-end-tracking (6):
- Cc00_g03400
- Cc04_g16970
- Cc06_g03550
- Cc07_g04350
- Cc07_g06430
- Cc08_g15130

Cytoskeleton organisation > microtubular network > microtubule dynamics > microtubule-stabilizing factor (WDL) (5):
- Cc06_g06890
- Cc07_g00330
- Cc08_g00650
- Cc03_g04880
- Cc02_g30920

Cytoskeleton organisation > microtubular network > microtubule dynamics > microtubule growth pause state regulator (SPR2) (1):
Cc05_g13520

Cytoskeleton organisation > microtubular network > microtubule dynamics > cortical microtubule organisation (8):
- Cc02_g19800
- Cc02_g26770
- Cc04_g00970
- Cc02_g14630
- Cc11_g14660
- Cc10_g11930
- Cc06_g09290
- Cc07_g19530

Identifier: 20.1.5
Parent bin: Cytoskeleton organisation > microtubular network
Child terms with annotated genes: Cytoskeleton organisation > microtubular network > microtubule dynamics > microtubule (MT) plus-end-tracking (6); Cytoskeleton organisation > microtubular network > microtubule dynamics > microtubule-stabilizing factor (WDL) (5); Cytoskeleton organisation > microtubular network > microtubule dynamics > microtubule growth pause state regulator (SPR2) (1); Cytoskeleton organisation > microtubular network > microtubule dynamics > cortical microtubule organisation (8)
